L-lysine degradation via saccharopine pathway in Nitrosomonas cryotolerans ATCC 49181

Class: Amino-acid degradation. Proteins placed by automatic annotation (unreviewed entries).

Sub-pathway: glutaryl-CoA from L-lysine
Step 6 of 6: dihydrolipoyllysine-residue succinyltransferase (EC 2.3.1.61). Genes: SAMN02743940_2354 (A0A1N6J6T8)
  N(6)-[(R)-dihydrolipoyl]-L-lysyl-[protein] + succinyl-CoA = N(6)-[(R)-S(8)-succinyldihydrolipoyl]-L-lysyl-[protein] + CoA [RHEA:15213]
